# Quorum sensing - Solitalea lacus
KEGG pathway slas02024
Organism: Solitalea lacus (Prokaryotes > Bacteria > Bacteroidota > Solitalea)
Projected from a reference pathway through KEGG orthologs, so not all of it need apply to this organism.
Class: Cellular Processes > Cellular community - prokaryotes

Genes:
L2B55_18380: anthranilate synthase component I family protein [K01657; EC 4.1.3.27]
L2B55_18385: aminodeoxychorismate/anthranilate synthase component II [K01658; EC 4.1.3.27]
L2B55_14690: ABC transporter substrate-binding protein [K01999]
L2B55_00145: AMP-binding protein [K01897; EC 6.2.1.3]
L2B55_07560: long-chain fatty acid--CoA ligase [K01897; EC 6.2.1.3]
L2B55_16960: long-chain fatty acid--CoA ligase [K01897; EC 6.2.1.3]
L2B55_16965: long-chain fatty acid--CoA ligase [K01897; EC 6.2.1.3]
ribD (L2B55_10715): bifunctional diaminohydroxyphosphoribosylaminopyrimidine deaminase/5-amino-6-(5-phosphoribosylamino)uracil reductase RibD [K11752; EC 3.5.4.26, 1.1.1.193]
L2B55_01585: efflux transporter outer membrane subunit [K18139]
L2B55_02305: efflux transporter outer membrane subunit [K18139]
L2B55_16845: TolC family protein [K18139]
L2B55_15885: ABC transporter substrate-binding protein [K02035]
L2B55_04160: ABC transporter permease [K02033]
L2B55_04720: ABC transporter permease [K02034]
L2B55_08195: ABC transporter ATP-binding protein [K02031]
yidC (L2B55_09545): membrane protein insertase YidC [K03217]
secDF (L2B55_12805): protein translocase subunit SecDF [K12257]
secE (L2B55_06120): preprotein translocase subunit SecE [K03073]
secG (L2B55_02495): preprotein translocase subunit SecG [K03075]
secY (L2B55_16395): preprotein translocase subunit SecY [K03076]
yajC (L2B55_12930): preprotein translocase subunit YajC [K03210]
secA (L2B55_03185): preprotein translocase subunit SecA [K03070; EC 7.4.2.8]
ftsY (L2B55_15790): signal recognition particle-docking protein FtsY [K03110]
ffh (L2B55_01485): signal recognition particle protein [K03106; EC 3.6.5.4]
L2B55_17595: phospholipase C, phosphocholine-specific [K01114; EC 3.1.4.3]
